Menaquinone biosynthesis in Chryseobacterium defluvii

Class: Quinol/quinone metabolism. Proteins placed by automatic annotation (unreviewed entries).

Sub-pathway: menaquinol from 1,4-dihydroxy-2-naphthoate
Step 1 of 2: 1,4-dihydroxy-2-naphthoate polyprenyltransferase (EC 2.5.1.74). Genes: menA (BCF58_1348, A0A495SQZ2), menA (HNP38_000849, A0A840KC43)
  an all-trans-polyprenyl diphosphate + 1,4-dihydroxy-2-naphthoate + H(+) = a 2-demethylmenaquinol + CO2 + diphosphate [RHEA:26478]
Step 2 of 2: demethylmenaquinone methyltransferase (EC 2.1.1.163). Genes: menG (BCF58_1917, A0A495SD24), menG (HNP38_000392, A0A840KC27)
  a 2-demethylmenaquinol + S-adenosyl-L-methionine = a menaquinol + S-adenosyl-L-homocysteine + H(+) [RHEA:42640]

Not placed at a step:
Member: 2-succinyl-5-enolpyruvyl-6-hydroxy-3-cyclohexene-1-carboxylic-acid synthase (EC 2.2.1.9). Genes: menD (BCF58_3130, A0A495SC19), menD (HNP38_002603, A0A840KCT8)
  isochorismate + 2-oxoglutarate + H(+) = 5-enolpyruvoyl-6-hydroxy-2-succinyl-cyclohex-3-ene-1-carboxylate + CO2 [RHEA:25593]
Member: 1,4-dihydroxy-2-naphthoyl-CoA synthase (EC 4.1.3.36). Genes: menB (BCF58_1345, A0A495SRJ2), menB (HNP38_000852, A0A840KDG5)
  2-succinylbenzoyl-CoA + H(+) = 1,4-dihydroxy-2-naphthoyl-CoA + H2O [RHEA:26562]
